Minicystis-rosea (paromita98/RECONSTRUCTION-OF-GENOME-SCALE-METABOLIC-MODEL): 3-hydroxypropanoate/4-hydroxybutanate cycle
Organism: Minicystis rosea
36 reactions and 31 genes.

- H+ + H2CO3 ⇌ CO2 + H2O in the cytosol. carbonate hydro-lyase (carbon-dioxide-forming) (EC 4.2.1.1), encoded by (NZ_CP016211_1_11260845_11261948 or NZ_CP016211_1_11920828_11922000) and NZ_CP016211_1_5600008_5598728.
- 2 Acetyl-CoA ⇌ CoA + Acetoacetyl-CoA in the cytosol. Acetyl-CoA:acetyl-CoA C-acetyltransferase (EC 2.3.1.16, 2.3.1.9), encoded by NZ_CP016211_1_11582027_11580825 or NZ_CP016211_1_11746248_11747453 or NZ_CP016211_1_11976313_11975165 or NZ_CP016211_1_12117659_12118888 or NZ_CP016211_1_13986125_13987357 or NZ_CP016211_1_3589610_3588408 or NZ_CP016211_1_3790429_3789248.
- NAD + (S)-3-Hydroxybutyryl-CoA ⇌ H+ + NADH + Acetoacetyl-CoA in the cytosol. (S)-3-Hydroxybutanoyl-CoA:NAD+ oxidoreductase (EC 1.1.1.35), encoded by NZ_CP016211_1_11580693_11578555 or NZ_CP016211_1_3588381_3586222.
- NADP + CoA + 3-Oxopropanoate ⇌ H+ + NADPH + Malonyl-CoA in the cytosol. 3-oxopropanoate:NADP+ oxidoreductase (CoA-malonylating) (EC 1.2.1.18), encoded by NZ_CP016211_1_15299171_15297720.
- L-methylmalonyl-CoA ⇌ Succinyl-CoA in the cytosol. (R)-Methylmalonyl-CoA CoA-carbonylmutase (EC 5.4.99.2), encoded by NZ_CP016211_1_1650871_1652901.
- Acetyl-CoA + Butyryl-CoA ⇌ CoA + 3-Oxohexanoyl-CoA in the cytosol. butanoyl-CoA:acetyl-CoA C-butanoyltransferase (EC 2.3.1.16, 2.3.1.9), encoded by NZ_CP016211_1_11582027_11580759 or NZ_CP016211_1_11746263_11747450.
- NAD + (S)-Hydroxyhexanoyl-CoA ⇌ H+ + NADH + 3-Oxohexanoyl-CoA in the cytosol. (S)-Hydroxyhexanoyl-CoA:NAD+ oxidoreductase (EC 1.1.1.35), encoded by NZ_CP016211_1_11580693_11578555 or NZ_CP016211_1_3588381_3586222.
- ATP + H2CO3 + Propionyl-CoA → H+ + ADP + Phosphate + D-methylmalonyl-CoA in the cytosol. Propanoyl-CoA:carbon-dioxide ligase (ADP-forming) (EC 6.4.1.3), encoded by NZ_CP016211_1_14590056_14588518 or NZ_CP016211_1_15134941_15133583 or NZ_CP016211_1_2610312_2608828 or NZ_CP016211_1_9509500_9507977.
- L-methylmalonyl-CoA ⇌ D-methylmalonyl-CoA in the cytosol. Methylmalonyl-CoA epimerase (EC 5.1.99.1), no gene assigned.
- (S)-3-Hydroxybutyryl-CoA ⇌ H2O + Crotonyl-CoA in the cytosol. (S)-3-Hydroxybutanoyl-CoA hydro-lyase (EC 4.2.1.55), no gene assigned.
- (R)-3-Hydroxybutanoyl-CoA ⇌ H2O + Crotonyl-CoA in the cytosol. (3R)-3-Hydroxybutanoyl-CoA hydro-lyase (EC 4.2.1.55), no gene assigned.
- H+ + H2O + Crotonyl-CoA ⇌ 3-Hydroxybutanoyl-CoA in the cytosol. rxn03874 (EC 4.2.1.55), no gene assigned.
- 3-Hydroxypropanoyl-CoA ⇌ H2O + Acrylyl-CoA in the cytosol. 3-Hydroxypropionyl-CoA hydro-lyase (EC 4.2.1.17), encoded by NZ_CP016211_1_11580693_11578555 or NZ_CP016211_1_3588339_3586228.
- NAD + (S)-3-Hydroxyhexadecanoyl-CoA ⇌ H+ + NADH + 3-Oxopalmitoyl-CoA in the cytosol. (S)-3-Hydroxyhexadecanoyl-CoA:NAD+ oxidoreductase (EC 1.1.1.35), encoded by NZ_CP016211_1_11580693_11578555 or NZ_CP016211_1_3588381_3586222.
- NAD + (S)-3-Hydroxydodecanoyl-CoA ⇌ H+ + NADH + 3-Oxododecanoyl-CoA in the cytosol. (S)-3-Hydroxydodecanoyl-CoA:NAD+ oxidoreductase (EC 1.1.1.35), encoded by NZ_CP016211_1_11580693_11578555 or NZ_CP016211_1_3588381_3586222.
- NAD + (S)-Hydroxydecanoyl-CoA ⇌ H+ + NADH + 3-Oxodecanoyl-CoA in the cytosol. (S)-Hydroxydecanoyl-CoA:NAD+ oxidoreductase (EC 1.1.1.35), encoded by NZ_CP016211_1_11580693_11578555 or NZ_CP016211_1_3588381_3586222.
- NAD + (S)-Hydroxyoctanoyl-CoA ⇌ H+ + NADH + 3-Oxooctanoyl-CoA in the cytosol. (S)-Hydroxyoctanoyl-CoA:NAD+ oxidoreductase (EC 1.1.1.35), encoded by NZ_CP016211_1_11580693_11578555 or NZ_CP016211_1_3588381_3586222.
- NAD + 3alpha,7alpha,24-Trihydroxy-5beta-cholestanoyl-CoA ⇌ H+ + NADH + 3alpha,7alpha-Dihydroxy-5beta-24-oxocholestanoyl-CoA in the cytosol. 3alpha,7alpha,24-trihydroxy-5beta-cholestanoyl-CoA:NAD+ oxidoreductase (EC 1.1.1.35), encoded by NZ_CP016211_1_11580693_11578555 or NZ_CP016211_1_3588381_3586222.
- NAD + 3alpha,7alpha,12alpha,24-Tetrahydroxy-5beta-cholestanoyl-CoA ⇌ H+ + NADH + 3alpha,7alpha,12alpha-Trihydroxy-5beta-24-oxocholestanoyl-CoA in the cytosol. 3alpha,7alpha,12alpha,24-tetrahydroxy-5beta-cholestanoyl-CoA:NAD+ oxidoreductase (EC 1.1.1.35), encoded by NZ_CP016211_1_11580693_11578555 or NZ_CP016211_1_3588381_3586222.
- NAD + (24R,25R)-3alpha,7alpha,12alpha,24-Tetrahydroxy-5beta-cholestan-26- oyl-CoA ⇌ H+ + NADH + 3alpha,7alpha,12alpha-Trihydroxy-5beta-24-oxocholestanoyl-CoA in the cytosol. 3alpha,7alpha,12alpha,24-tetrahydroxy-5beta-cholestanoyl-CoA:NAD+ oxidoreductase (EC 1.1.1.35), encoded by NZ_CP016211_1_11580693_11578555 or NZ_CP016211_1_3588381_3586222.
- NAD + (Hydroxymethylphenyl)succinyl-CoA ⇌ H+ + NADH + Benzoylsuccinyl-CoA in the cytosol. (3S)-3-Hydroxyacyl-CoA:NAD+ oxidoreductase (EC 1.1.1.35), encoded by NZ_CP016211_1_11580693_11578555 or NZ_CP016211_1_3588381_3586222.
- H+ + NADH + 3-Oxoadipyl-CoA → NAD + (3S)-3-Hydroxyadipyl-CoA in the cytosol. (S)-3-hydroxyacyl-CoA:NAD+ oxidoreductase (EC 1.1.1.35), encoded by NZ_CP016211_1_11580693_11578555 or NZ_CP016211_1_3588381_3586222.
- Acetyl-CoA + carboxybiotin → Malonyl-CoA + BIOT in the cytosol. Acetyl-CoA carbon-dioxide ligase (EC 2.1.3.15), encoded by NZ_CP016211_1_10719149_10720075 and NZ_CP016211_1_7472424_7471657.
- NAD + (S)-3-Hydroxyacyl-CoA ⇌ H+ + NADH + 3-Oxoacyl-CoA in the cytosol. (3S)-3-Hydroxyacyl-CoA:NAD+ oxidoreductase (EC 1.1.1.35), encoded by NZ_CP016211_1_11580693_11578555 or NZ_CP016211_1_3588381_3586222.
- H+ + NADH + 3-Oxotetradecanoyl-CoA → NAD + (S)-3-Hydroxytetradecanoyl-CoA in the cytosol. (S)-3-Hydroxytetradecanoyl-CoA:NAD+ oxidoreductase (EC 1.1.1.35), encoded by NZ_CP016211_1_11580693_11578555 or NZ_CP016211_1_3588381_3586222.
- NAD + 3-Hydroxy-OPC8-CoA ⇌ H+ + NADH + 3-Oxo-OPC8-CoA in the cytosol. rxn07680 (EC 1.1.1.35), encoded by NZ_CP016211_1_11580693_11578555 or NZ_CP016211_1_3588381_3586222.
- NAD + 3-Hydroxy-OPC6-CoA ⇌ H+ + NADH + 3-Oxo-OPC6-CoA in the cytosol. rxn07684 (EC 1.1.1.35), encoded by NZ_CP016211_1_11580693_11578555 or NZ_CP016211_1_3588381_3586222.
- NAD + 3-Hydroxy-OPC4-CoA ⇌ H+ + NADH + 3-Oxo-OPC4-CoA in the cytosol. rxn07688 (EC 1.1.1.35), encoded by NZ_CP016211_1_11580693_11578555 or NZ_CP016211_1_3588381_3586222.
- NAD + 3-Hydroxy-5-methylhex-4-enoyl-CoA ⇌ H+ + NADH + 5-Methyl-3-oxo-4-hexenoyl-CoA in the cytosol. 3-hydroxy-5-methylhex-4-enoyl-CoA:NAD+ oxidoreductase (EC 1.1.1.35), encoded by NZ_CP016211_1_11580693_11578555 or NZ_CP016211_1_3588381_3586222.
- NAD + (S)-3-Hydroxyoctadecanoyl-CoA → H+ + NADH + 3-Oxostearoyl-CoA in the cytosol. 3-hydroxyacyl-CoA dehydrogenase (3-oxooctadecanoyl-CoA) (EC 1.1.1.35), encoded by NZ_CP016211_1_11580693_11578555 or NZ_CP016211_1_3588381_3586222.
- 4 H+ + ATP + H2CO3 + Butyryl-CoA → ADP + Phosphate + Ethylmalonyl-CoA in the cytosol. butanoyl-CoA:carbon-dioxide ligase (ADP-forming) (EC 6.4.1.3), encoded by NZ_CP016211_1_14590056_14588518 or NZ_CP016211_1_15134941_15133583 or NZ_CP016211_1_2610312_2608828 or NZ_CP016211_1_9509500_9507977.
- NAD + (2R)-3-hydroxy-2-methylpropanoate ⇌ H+ + NADH + (2S)-2-methyl-3-oxopropanoate in the cytosol. 3-Hydroxy-2-methylpropanoate:NAD+ oxidoreductase (EC 1.1.1.35), encoded by NZ_CP016211_1_11580693_11578555 or NZ_CP016211_1_3588381_3586222.
- ATP + CoA + 4-Hydroxybutanoate → H+ + AMP + PPi + 4-Hydroxybutyryl-CoA in the cytosol. 4-hydroxybutyrate:CoA ligase (AMP-forming) (EC 6.2.1.40), encoded by NZ_CP016211_1_13303977_13305518 or NZ_CP016211_1_8438882_8440471 or NZ_CP016211_1_9373393_9375018.
- H+ + NADPH + 3-Oxopropanoate → NADP + Hydracrylic acid in the cytosol. 3-hydroxypropionate:NADP+ oxidoreductase (EC 1.1.1.298), encoded by NZ_CP016211_1_5930545_5929964.
- ATP + H2CO3 + Holo-[carboxylase] → H+ + ADP + Phosphate + Carboxybiotin-carboxyl-carrier protein in the cytosol. biotin-carboxyl-carrier-protein:carbon-dioxide ligase (ADP-forming) (EC 6.3.4.14), encoded by NZ_CP016211_1_15050100_15051476 or NZ_CP016211_1_2049668_2051005 or NZ_CP016211_1_6063235_6064557 or NZ_CP016211_1_7352299_7350905.
- Acetyl-CoA + Carboxybiotin-carboxyl-carrier protein → Malonyl-CoA + Holo-[carboxylase] in the cytosol. Acetyl-CoA:carbon-dioxide ligase (ADP-forming) (EC 2.1.3.15), encoded by NZ_CP016211_1_10719149_10720075 and NZ_CP016211_1_7472424_7471657.